Pathway: Mitophagy - animal - Parus major (Great Tit)
KEGG pathway pmaj04137
Organism: Parus major (Great Tit) (Eukaryotes > Animals > Birds > Passeriformes)
Projected from a reference pathway through KEGG orthologs, so not all of it need apply to this organism.
Class: Cellular Processes > Transport and catabolism

[Interactions and regulation (reference wiring, genes placed by orthology)]
AMFR activates the complex of UBA52/RPS27A + MFN1 group (MFN1, MFN2, RHOT1, FKBP8, TOMM70, 107209147 [FKBP8]) by ubiquitination.
SMURF1/SMURF2 activates the complex of UBA52/RPS27A + MFN1 group by ubiquitination.
TRAF2 activates the complex of UBA52/RPS27A + MFN1 group by ubiquitination.
MARCHF5 activates the complex of UBA52/RPS27A + MFN1 group by ubiquitination.
AMBRA1 activates PINK1.
PINK1 activates BCL2L1 by phosphorylation.
BCL2L1 inhibits PGAM5.
PGAM5 inhibits FUNDC1 by dephosphorylation.
FUNDC1 binds GABARAPL1 group (GABARAPL1, GABARAPL2, MAP1LC3C, MAP1LC3B, MAP1LC3A).
The complex of PINK1 + TOMM70 + TOMM20 + TOMM7 activates SIAH1, ARIH1 and BECN1.
The complex of PINK1 + TOMM70 + TOMM20 + TOMM7 activates PRKN by phosphorylation.
ARIH1 activates the complex of UBA52/RPS27A + MFN1 group by ubiquitination.
SIAH1 activates the complex of UBA52/RPS27A + MFN1 group by ubiquitination.
PRKN activates the complex of UBA52/RPS27A + MFN1 group by ubiquitination.
PRKN inhibits MFN2.
MFN2 binds OPA1.
MUL1/107208926 [MUL1] activates the complex of UBA52/RPS27A + MFN1 group by ubiquitination.
TBK1 activates SQSTM1 and OPTN by phosphorylation.
SQSTM1 binds GABARAPL1 group.
OPTN binds GABARAPL1 group.
USP8 activates PRKN.
USP15 inhibits MFN1 group.
MFN1 group binds TAX1BP1, SQSTM1, OPTN and NBR1.
TAX1BP1 binds GABARAPL1 group.
NBR1 binds GABARAPL1 group.
USP30 inhibits MFN1 group.
CSNK2A2/CSNK2A1 inhibits FUNDC1 by phosphorylation.
SRC inhibits FUNDC1 by phosphorylation.
ULK1 activates FUNDC1, BNIP3/107203412 [BNIP3] and BNIP3L by phosphorylation.
BNIP3L binds GABARAPL1 group.
BNIP3/107203412 [BNIP3] binds GABARAPL1 group.
EIF2AK3 phosphorylates EIF2S1.
EIF2S1 activates ATF4.
ATF4 induces expression of PRKN.
HRAS group (HRAS, KRAS, NRAS, MRAS, RRAS2) indirectly activates HIF1A.
HIF1A induces expression of BNIP3/107203412 [BNIP3] and BNIP3L.
MAPK10/MAPK8/MAPK9 activates JUN by phosphorylation.
BCL2L13 binds GABARAPL1 group.
FKBP8/107209147 [FKBP8] binds GABARAPL1 group.
MUL1/107208926 [MUL1] binds GABARAPL1 group.
SAMM50 binds GABARAPL1 group.
PHB2 binds GABARAPL1 group.
NLRX1 binds GABARAPL1 group.
MTX3/MTX2/MTX1 binds GABARAPL1 group.
FOXO3 activates CITED2.
CITED2 represses expression of BNIP3L.
SP1 induces expression of BNIP3L.
RABGEF1 activates RAB5A/RAB5C.
The complex of MON1A/107199283 [MON1] + CCZ1 activates RAB7A/RAB7B.
PRKN indirectly activates MITF and TFEB.
TBC1D15 activates RAB7A/RAB7B.

[Genes]
AMBRA1 (107206049): activating molecule in BECN1-regulated autophagy protein 1 isoform X1 [K17985]
PINK1 (107213518): serine/threonine-protein kinase PINK1, mitochondrial [K05688; EC 2.7.11.1]
TOMM7 (107200420): mitochondrial import receptor subunit TOM7 homolog [K17771]
TOMM20 (107202353): mitochondrial import receptor subunit TOM20 homolog [K17770]
TOMM70 (107202911): mitochondrial import receptor subunit TOM70 [K17768]
PRKN (107202287): E3 ubiquitin-protein ligase parkin [K04556; EC 2.3.2.31]
MARCHF5 (107206645): E3 ubiquitin-protein ligase MARCH5 [K10660; EC 2.3.2.27]
TRAF2 (107212160): TNF receptor-associated factor 2 isoform X2 [K03173; EC 2.3.2.27]
SMURF1 (107211273): E3 ubiquitin-protein ligase SMURF1 isoform X1 [K04678; EC 2.3.2.26]
SMURF2 (107212332): E3 ubiquitin-protein ligase SMURF2 [K04678; EC 2.3.2.26]
AMFR (107209801): E3 ubiquitin-protein ligase AMFR isoform X2 [K10636; EC 2.3.2.36]
107208926: mitochondrial ubiquitin ligase activator of nfkb 1-A-like isoform X1 [K15688; EC 2.3.2.27]
MUL1 (107213786): mitochondrial ubiquitin ligase activator of NFKB 1 [K15688; EC 2.3.2.27]
SIAH1 (107209844): E3 ubiquitin-protein ligase SIAH1 isoform X1 [K04506; EC 2.3.2.27]
ARIH1 (107209447): E3 ubiquitin-protein ligase ARIH1 [K11968; EC 2.3.2.31]
MFN1 (107208768): mitofusin-1 isoform X1 [K21356; EC 3.6.5.-]
MFN2 (107213712): mitofusin-2 [K06030; EC 3.6.5.-]
RHOT1 (107212537): mitochondrial Rho GTPase 1 isoform X1 [K07870; EC 3.6.5.-]
UBA52 (107215507): ubiquitin-60S ribosomal protein L40 [K02927]
RPS27A (107202436): ubiquitin-40S ribosomal protein S27a [K02977]
TAX1BP1 (107200005): tax1-binding protein 1 isoform X2 [K21347]
SQSTM1 (107210859): sequestosome-1 isoform X1 [K14381]
OPTN (107205004): optineurin isoform X1 [K19946]
NBR1 (107215178): next to BRCA1 gene 1 protein isoform X1 [K17987]
TBK1 (107204371): serine/threonine-protein kinase TBK1 [K05410; EC 2.7.11.10]
GABARAPL1 (107204943): gamma-aminobutyric acid receptor-associated protein-like 1 [K08341]
GABARAPL2 (107209781): gamma-aminobutyric acid receptor-associated protein-like 2 [K08341]
MAP1LC3C (107202382): microtubule-associated proteins 1A/1B light chain 3C [K10435]
MAP1LC3B (107209863): microtubule-associated proteins 1A/1B light chain 3B [K10435]
MAP1LC3A (107213351): microtubule-associated proteins 1A/1B light chain 3A [K10435]
BECN1 (107215189): beclin-1 [K08334]
USP8 (107209241): ubiquitin carboxyl-terminal hydrolase 8 isoform X1 [K11839; EC 3.4.19.12]
USP15 (107204660): ubiquitin carboxyl-terminal hydrolase 15 isoform X1 [K21343; EC 3.4.19.12]
USP30 (107211499): ubiquitin carboxyl-terminal hydrolase 30 [K11851; EC 3.4.19.12]
BCL2L1 (107213269): bcl-2-like protein 1 [K04570]
PGAM5 (107211670): serine/threonine-protein phosphatase PGAM5, mitochondrial isoform X1 [K15637; EC 3.1.3.16]
CSNK2A2 (107209905): casein kinase II subunit alpha' isoform X1 [K03097; EC 2.7.11.1]
CSNK2A1 (107213350): casein kinase II subunit alpha isoform X1 [K03097; EC 2.7.11.1]
SRC (107213277): proto-oncogene tyrosine-protein kinase Src isoform X1 [K05704; EC 2.7.10.2]
ULK1 (107211711): serine/threonine-protein kinase ULK1 isoform X3 [K21357; EC 2.7.11.1]
FUNDC1 (107206313): FUN14 domain-containing protein 1 isoform X2 [K17986]
107203412: BCL2/adenovirus E1B 19 kDa protein-interacting protein 3-like isoform X2 [K15464]
BNIP3 (107207131): BCL2/adenovirus E1B 19 kDa protein-interacting protein 3 [K15464]
BNIP3L (107213947): BCL2/adenovirus E1B 19 kDa protein-interacting protein 3-like isoform X2 [K15465]
BCL2L13 (107204330): bcl-2-like protein 13 isoform X1 [K15485]
107209147: peptidyl-prolyl cis-trans isomerase FKBP8-like [K09574; EC 5.2.1.8]
FKBP8 (107215476): peptidyl-prolyl cis-trans isomerase FKBP8 isoform X1 [K09574; EC 5.2.1.8]
SAMM50 (107204962): sorting and assembly machinery component 50 homolog [K07277]
PHB2 (107208345): prohibitin-2 [K17081]
NLRX1 (107214345): NLR family member X1 [K12653]
MTX3 (107198433): metaxin-3 isoform X1 [K17776]
MTX2 (107207662): metaxin-2 [K17776]
MTX1 (107214596): metaxin-1 [K17776]
EIF2AK3 (107203374): eukaryotic translation initiation factor 2-alpha kinase 3 [K08860; EC 2.7.11.1]
EIF2S1 (107206272): eukaryotic translation initiation factor 2 subunit 1 [K03237]
ATF4 (107204914): cyclic AMP-dependent transcription factor ATF-4 [K04374]
MAPK10 (107203419): mitogen-activated protein kinase 10 isoform X1 [K04440; EC 2.7.11.24]
MAPK8 (107206805): mitogen-activated protein kinase 8 isoform X1 [K04440; EC 2.7.11.24]
MAPK9 (107210724): mitogen-activated protein kinase 9 isoform X1 [K04440; EC 2.7.11.24]
JUN (107208073): transcription factor AP-1 [K04448]
HRAS (107205559): GTPase HRas [K02833]
KRAS (107204562): GTPase KRas isoform X1 [K07827]
NRAS (107214761): GTPase NRas [K07828]
MRAS (107207566): ras-related protein M-Ras [K07831]
RRAS2 (107205650): ras-related protein R-Ras2 [K07830]
HIF1A (107205385): hypoxia-inducible factor 1-alpha [K08268]
SP1 (107198749): transcription factor Sp1 [K04684]
FOXO3 (107201324): forkhead box protein O3 [K09408]
CITED2 (107201915): cbp/p300-interacting transactivator 2 [K21361]
MITF (107210344): microphthalmia-associated transcription factor isoform X1 [K09455]
TFEB (107214992): transcription factor EB [K15590]
RABGEF1 (107212905): rab5 GDP/GTP exchange factor isoform X1 [K20131]
RAB5A (107200272): ras-related protein Rab-5A [K07887]
RAB5C (107215163): ras-related protein Rab-5C [K07889]
107199283: vacuolar fusion protein MON1 homolog B-like [K20195]
MON1A (107210311): vacuolar fusion protein MON1 homolog A isoform X1 [K20195]
CCZ1 (107211043): vacuolar fusion protein CCZ1 homolog [K27045]
RAB7A (107210366): ras-related protein Rab-7a [K07897; EC 3.6.5.2]
RAB7B (107214817): ras-related protein Rab-7b isoform X1 [K07898]
TBC1D15 (107204682): TBC1 domain family member 15 isoform X1 [K20168]
ATG9A (107207763): autophagy-related protein 9A isoform X1 [K17907]
ATG9B (107215446): autophagy-related protein 9B [K17907]
OPA1 (107208848): dynamin-like 120 kDa protein, mitochondrial isoform X1 [K17079; EC 3.6.5.5]
VCP (107216102): transitional endoplasmic reticulum ATPase [K13525]
